Pathway: Exopolysaccharide biosynthesis - Desulfurivibrio alkaliphilus
KEGG pathway dak00543
Organism: Desulfurivibrio alkaliphilus (Prokaryotes > Bacteria > Thermodesulfobacteriota > Desulfurivibrio)
Derived from the reference map by orthology, which does not show that the pathway is active here.
Class: Metabolism > Glycan biosynthesis and metabolism

Extracellular polysaccharides or exopolysaccharides (EPS) are diverse macromolecules synthesized by microorganisms and secreted into the surrounding environment. Major parts of biofilms for bacterial communities are formed by exopolysaccharides, such as colonic acid, alginate, Psl polysaccharide, poly-N-acetyl-glucosamine and vibrio polysaccharide. Other examples of EPSs include amylovoran and stewartan in plant-pathogenic bacteria, as well as industrially used xanthan.

Genes:
- DaAHT2_0905: Serine O-acetyltransferase [K00640; EC 2.3.1.30]
- DaAHT2_1749: transferase hexapeptide repeat containing protein [K00640; EC 2.3.1.30]
- DaAHT2_1754: serine O-acetyltransferase [K00640; EC 2.3.1.30]
